Pathway: Base excision repair - Kingella oralis
KEGG pathway koa03410
Organism: Kingella oralis (Prokaryotes > Bacteria > Betaproteobacteria > Kingella)
The steps and any description are KEGG's general ones. This genome's genes are matched to them by orthology.
Only part of this genome's gene assignments is listed here.
Class: Genetic Information Processing > Replication and repair

Base excision repair (BER) is the predominant DNA damage repair pathway for the processing of small base lesions, derived from oxidation and alkylation damages. BER is normally defined as DNA repair initiated by lesion-specific DNA glycosylases and completed by either of the two sub-pathways: short-patch BER where only one nucleotide is replaced and long-patch BER where 2-13 nucleotides are replaced. Each sub-pathway of BER relies on the formation of protein complexes that assemble at the site of the DNA lesion and facilitate repair in a coordinated fashion. This process of complex formation appears to provide an increase in specificity and efficiency to the BER pathway, thereby facilitating the maintenance of genome integrity by preventing the accumulation of highly toxic repair intermediates.

## Genes
* xth (H3L93_02975): exodeoxyribonuclease III [K01142; EC 3.1.11.2]
* xth (H3L93_08595): exodeoxyribonuclease III [K01142; EC 3.1.11.2]
* H3L93_02840: DNA-3-methyladenine glycosylase I [K01246; EC 3.2.2.20]
* ligA (H3L93_00455): NAD-dependent DNA ligase LigA [K01972; EC 6.5.1.2]
* polA (H3L93_12180): DNA polymerase I [K02335; EC 2.7.7.7]
* mutY (H3L93_07580): A\/G-specific adenine glycosylase [K03575; EC 3.2.2.31]
* ung (H3L93_05280): uracil-DNA glycosylase [K03648; EC 3.2.2.27]
* recJ (H3L93_09555): single-stranded-DNA-specific exonuclease RecJ [K07462; EC 3.1.-.-]
* mutM (H3L93_08455): bifunctional DNA-formamidopyrimidine glycosylase\/DNA-(apurinic or apyrimidinic site) lyase [K10563; EC 3.2.2.23, 4.2.99.18]
* nth (H3L93_11225): endonuclease III [K10773; EC 3.2.2.-, 4.2.99.18]
* H3L93_08630: uracil-DNA glycosylase [K21929; EC 3.2.2.27]
